A KEGG organism pathway
Organism: Leptogranulimonas caecicola (Prokaryotes > Bacteria > Actinomycetota > Leptogranulimonas)
The steps and any description are KEGG's general ones. This genome's genes are matched to them by orthology.

Reaction sequence 1
Step 1: D-Glucose 1-phosphate => dTDP-glucose. dTTP + D-Glucose 1-phosphate <=> Diphosphate + dTDP-glucose (R02328, EC 2.7.7.24). Catalysed by glucose-1-phosphate thymidylyltransferase: rmlA_1 (ATTO_10800), rmlA_2 (ATTO_16670).
Step 2: dTDP-glucose => dTDP-4-oxo-6-deoxy-D-glucose. dTDP-glucose <=> dTDP-4-oxo-6-deoxy-D-glucose + H2O (R06513, EC 4.2.1.46). Catalysed by dTDP-glucose 4,6-dehydratase: spsJ (ATTO_16680).
Step 3: dTDP-4-oxo-6-deoxy-D-glucose <=> dTDP-4-dehydro-beta-L-rhamnose (R06514, EC 5.1.3.13). Catalysed by dTDP-4-dehydrorhamnose 3,5-epimerase: ATTO_16700.
Step 4: dTDP-4-dehydro-beta-L-rhamnose => dTDP-L-rhamnose. dTDP-L-rhamnose + NADP+ <=> dTDP-4-dehydro-beta-L-rhamnose + NADPH + H+ (R02777, EC 1.1.1.133). Catalysed by dTDP-4-dehydrorhamnose reductase: ATTO_16690.

Reaction sequence 2 (genes listed for only part of it)
Step 1: UDP-N-acetyl-alpha-D-glucosamine => UDP-N-acetyl-2-amino-2-deoxy-D-glucuronate. UDP-N-acetyl-alpha-D-glucosamine + 2 NAD+ + H2O <=> UDP-N-acetyl-2-amino-2-deoxy-D-glucuronate + 2 NADH + 2 H+ (R00421, EC 1.1.1.136). Catalysed by UDP-N-acetyl-D-glucosamine/UDP-N-acetyl-D-galactosamine dehydrogenase: wbtE (ATTO_16650).
Step 2: UDP-N-acetyl-2-amino-2-deoxy-D-glucuronate <=> UDP-N-acetyl-D-galactosaminuronic acid. Reaction R08706. No gene is listed for this step.
Step 3: From the substrate of step 1: UDP-N-acetyl-alpha-D-glucosamine => UDP-N-acetyl-D-galactosamine. Reaction R00418. No gene is listed for this step.
Step 4: UDP-N-acetyl-D-galactosamine => UDP-N-acetyl-D-galactosaminuronic acid. UDP-N-acetyl-D-galactosamine + 2 NAD+ + H2O <=> UDP-N-acetyl-D-galactosaminuronic acid + 2 NADH + 2 H+ (R06894, EC 1.1.1.-). Catalysed by UDP-N-acetyl-D-glucosamine/UDP-N-acetyl-D-galactosamine dehydrogenase: wbtE.

Further reactions
* D-Glucose 1-phosphate <=> UDP-glucose. UTP + D-Glucose 1-phosphate <=> Diphosphate + UDP-glucose (R00289, EC 2.7.7.9). Catalysed by UTP--glucose-1-phosphate uridylyltransferase: galU (ATTO_02050).
* N-Acetyl-alpha-D-glucosamine 1-phosphate => UDP-N-acetyl-alpha-D-glucosamine. UTP + N-Acetyl-alpha-D-glucosamine 1-phosphate <=> Diphosphate + UDP-N-acetyl-alpha-D-glucosamine (R00416, EC 2.7.7.23). Catalysed by bifunctional UDP-N-acetylglucosamine pyrophosphorylase / glucosamine-1-phosphate N-acetyltransferase: glmU (ATTO_05370).

Other genes on the map
* ATTO_05400: UDP-glucose 4-epimerase [K01784; EC 5.1.3.2]
* ATTO_10620: UDP-galactopyranose mutase [K01854; EC 5.4.99.9]
* pmi_1 (ATTO_01500): mannose-6-phosphate isomerase [K01809; EC 5.3.1.8]
* manA (ATTO_10700): mannose-6-phosphate isomerase [K01809; EC 5.3.1.8]

The pathway described above: O-Antigen nucleotide sugar biosynthesis - Leptogranulimonas caecicola
KEGG pathway lcal00541
Class: Metabolism > Glycan biosynthesis and metabolism

Modules complete in this genome
* dTDP-L-Rha biosynthesis, Glc-1P => dTDP-L-Rha (M00793)
